Organism: Hymenobacter coccineus. Proteins placed by automatic annotation (unreviewed entries).

Member: anhydro-N-acetylmuramic acid kinase (EC 2.7.1.170). Genes: anmK (BEN49_21770, A0A1G1TJ73)
  1,6-anhydro-N-acetyl-beta-muramate + ATP + H2O = N-acetyl-D-muramate 6-phosphate + ADP + H(+) [RHEA:24952]

Pathway: 1,6-anhydro-N-acetylmuramate degradation (amino-sugar metabolism) in Hymenobacter coccineus.
